L-arginine biosynthesis in Clostridium scatologenes

Class: Amino-acid biosynthesis. Proteins placed by automatic annotation (unreviewed entries).

Sub-pathway: N(2)-acetyl-L-ornithine from L-glutamate
Step 2 of 4: acetylglutamate kinase (EC 2.7.2.8). Genes: argB (CSCA_2954, A0A0E3JP73)
  N-acetyl-L-glutamate + ATP = N-acetyl-L-glutamyl 5-phosphate + ADP [RHEA:14629]
Step 3 of 4: N-acetyl-gamma-glutamyl-phosphate reductase (EC 1.2.1.38). Genes: argC (CSCA_2955, A0A0E3K166)
  N-acetyl-L-glutamate 5-semialdehyde + phosphate + NADP(+) = N-acetyl-L-glutamyl 5-phosphate + NADPH + H(+) [RHEA:21588]
Step 4 of 4: acetylornithine transaminase (EC 2.6.1.11). Genes: argD (CSCA_2953, A0A0E3M8P8)
  N(2)-acetyl-L-ornithine + 2-oxoglutarate = N-acetyl-L-glutamate 5-semialdehyde + L-glutamate [RHEA:18049]

Sub-pathway: carbamoyl phosphate from bicarbonate
Step 1 of 1: carbamoyl-phosphate synthase (glutamine-hydrolyzing) (EC 6.3.5.5). Genes: carA (CSCA_0862, A0A0E3JXB4), carA (CSCA_4638, A0A0E3MBJ6)
  hydrogencarbonate + L-glutamine + 2 ATP + H2O = carbamoyl phosphate + L-glutamate + 2 ADP + phosphate + 2 H(+) [RHEA:18633]
  L-glutamine + H2O = L-glutamate + NH4(+) [RHEA:15889]
Step 1 of 1: carbamoyl-phosphate synthase (glutamine-hydrolyzing) (EC 6.3.5.5); carbamoyl-phosphate synthase (ammonia) (EC 6.3.4.16). Genes: carB (CSCA_4639, A0A0E3K3M8), carB (CSCA_0863, A0A0E3M530)
  hydrogencarbonate + L-glutamine + 2 ATP + H2O = carbamoyl phosphate + L-glutamate + 2 ADP + phosphate + 2 H(+) [RHEA:18633]
  hydrogencarbonate + NH4(+) + 2 ATP = carbamoyl phosphate + 2 ADP + phosphate + 2 H(+) [RHEA:18029]

Sub-pathway: L-arginine from L-ornithine and carbamoyl phosphate
Step 2 of 3: argininosuccinate synthase (EC 6.3.4.5). Genes: argG (CSCA_3659, A0A0E3M7J2)
  L-citrulline + L-aspartate + ATP = 2-(N(omega)-L-arginino)succinate + AMP + diphosphate + H(+) [RHEA:10932]
Step 3 of 3: argininosuccinate lyase (EC 4.3.2.1). Genes: argH (CSCA_3658, A0A0E3K2H4)
  2-(N(omega)-L-arginino)succinate = fumarate + L-arginine [RHEA:24020]

Not placed at a step:
Other members. Genes: argR (CSCA_3061, A0A0E3GRE6), argR (CSCA_3062, A0A0E3K1N1)
